One subsystem of AGORA2 Brevibacillus agri BAB 2500, a genome-scale metabolic model of Brevibacillus agri BAB 2500, version 2.01: 32 reactions and 35 genes.

1. 4-amino-4-deoxychorismate synthase, EC 2.6.1.85
   chorismate + L-glutamine → 4-amino-4-deoxychorismate + L-glutamate  (cytosol)
   Genes: 1246477.3.3924_21.peg or 1246477.3.3925_22.peg

2. 4-aminobenzoate synthase, EC 4.1.3.38
   4-amino-4-deoxychorismate → 4-Aminobenzoate + H+ + Pyruvate  (cytosol)
   Genes: 1246477.3.5136.peg or 1246477.3.5137.peg

3. dihydropteroate synthase, EC 2.5.1.15
   2-Amino-4-hydroxy-6-hydroxymethyl-7,8-dihydropteridine + 4-Aminobenzoate → Dihydropteroate + H2O  (cytosol)
   Genes: g.25856.CDS.5105

4. dihydrofolate synthase, EC 6.3.2.12
   ATP + Dihydropteroate + L-glutamate → ADP + 7,8-Dihydrofolate + H+ + phosphate  (cytosol)
   Genes: 1246477.3.2_11_19.peg

5. dihydrofolate reductase, EC 1.5.1.3
   7,8-Dihydrofolate + NADP+ ⇌ Folate + NADPH  (cytosol)
   Genes: g.25856.CDS.2824

6. Dihydrofolate Reductase, EC 1.5.1.3
   7,8-Dihydrofolate + H+ + NADPH ⇌ NADP+ + 5,6,7,8-Tetrahydrofolate  (cytosol)
   Genes: 1246477.3.2796_12.peg

7. Folylpolyglutamate Synthetase, EC 6.3.2.17
   ATP + 4 L-glutamate + 5,6,7,8-Tetrahydrofolate → pentaglutamyl folate (THF) + ADP + 3 H2O + H+ + phosphate  (cytosol)
   Genes: 1246477.3.peg.2

8. TetrahydrofolateL-glutamate gamma-ligase (ADP-forming), EC 6.3.2.17
   ATP + L-glutamate + 5,6,7,8-Tetrahydrofolate → ADP + H+ + phosphate + Tetrahydrofolyl-[Glu](2)  (cytosol)
   Genes: 1246477.3.2_11_19.peg

9. Formate-Tetrahydrofolate Ligase, EC 6.3.2.17
   ATP + Formate + 5,6,7,8-Tetrahydrofolate → 10-Formyltetrahydrofolate + ADP + phosphate  (cytosol)
   Genes: g.25856.CDS.4841

10. Folylpolyglutamate Synthetase (10Fthf), EC 6.3.2.17
   10-Formyltetrahydrofolate + ATP + 4 L-glutamate → 10-formyltetrahydrofolate-[Glu](5) + ADP + 3 H2O + H+ + phosphate  (cytosol)
   Genes: (g.25856.CDS.358) and (g.25856.CDS.358)

11. formyltetrahydrofolate deformylase, EC 3.5.1.10
   10-Formyltetrahydrofolate + H2O → Formate + H+ + 5,6,7,8-Tetrahydrofolate  (cytosol)
   Genes: g.25856.CDS.4228 or g.25856.CDS.4444

12. Glutamate formiminotransferase (EC 2.1.2.5) @ Glutamate formyltransferase
   5-Formiminotetrahydrofolate + L-glutamate ⇌ N-Formimidoyl-L-glutamate + H+ + 5,6,7,8-Tetrahydrofolate  (cytosol)
   Genes: g.25856.CDS.2061

13. Glycine Cleavage System, EC 2.1.2.10
   Glycine + NAD+ + 5,6,7,8-Tetrahydrofolate → CO2 + 5,10-Methylenetetrahydrofolate + NADH + Ammonium  (cytosol)
   Genes: g.25856.CDS.132

14. methylenetetrahydrofolate reductase NADPH2, EC 1.5.1.20
   5-Methyltetrahydrofolate + NADP+ ⇌ 2 H+ + 5,10-Methylenetetrahydrofolate + NADPH  (cytosol)
   Genes: g.25856.CDS.4938

15. Methylenetetrahydrofolate Dehydrogenase (NADP), EC 1.5.1.5
   5,10-Methylenetetrahydrofolate + NADP+ ⇌ 5,10-Methenyltetrahydrofolate + NADPH  (cytosol)
   Genes: (g.25856.CDS.651) and (g.25856.CDS.651)

16. aminomethyltransferase
   5-formyltetrahydrofolate(2-) + H+ ⇌ H2O + 5,10-Methenyltetrahydrofolate  (cytosol)
   Genes: g.25856.CDS.132

17. Methenyltetrahydrofolate Cyclohydrolase, EC 3.5.4.9
   H2O + 5,10-Methenyltetrahydrofolate ⇌ 10-Formyltetrahydrofolate + H+  (cytosol)
   Genes: ((g.25856.CDS.4841)) or ((g.25856.CDS.651) and (g.25856.CDS.651)) or ((g.25856.CDS.4797))

18. dihydropteroate synthase, EC 2.5.1.15
   4-Aminobenzoate + 6-hydroxymethyl-dihydropterin pyrophosphate → Dihydropteroate + Diphosphate  (cytosol)
   Genes: 1246477.3.peg.5135

19. dihydropteroate synthase, EC 2.5.1.15
   2-Amino-4-hydroxy-6-hydroxymethyl-7,8-dihydropteridine diphosphate + 4-Aminobenzoate → Dihydropteroate + Diphosphate  (cytosol)
   Genes: 1246477.3.5135.peg

20. alkaline phosphatase (Dihydroneopterin), EC 3.1.3.1
   7,8-dihydroneopterin 3-triphosphate(4-) + 3 H2O → Dihydroneopterin + 2 H+ + 3 phosphate  (cytosol)
   Genes: g.25856.CDS.1074 or g.25856.CDS.1632

21. dihydroneopterin aldolase, EC 4.1.2.25
   Dihydroneopterin → 2-Amino-4-hydroxy-6-hydroxymethyl-7,8-dihydropteridine + glycolaldehyde  (cytosol)
   Genes: 1246477.3.5134_7.peg

22. 2-amino-4-hydroxy-6-hydroxymethyldihydropteridine diphosphokinase, EC 2.7.6.3
   2-Amino-4-hydroxy-6-hydroxymethyl-7,8-dihydropteridine + ATP → 2-Amino-4-hydroxy-6-hydroxymethyl-7,8-dihydropteridine diphosphate + AMP + H+  (cytosol)
   Genes: 1246477.3.5133.peg

23. dihydroneopterin aldolase, EC 4.1.2.25
   Dihydroneopterin → 6-hydroxymethyl dihydropterin + glycolaldehyde  (cytosol)
   Genes: 1246477.3.peg.5134

24. 6-hydroxymethyl-dihydropterin pyrophosphokinase, EC 2.7.6.3
   6-hydroxymethyl dihydropterin + ATP → 6-hydroxymethyl-dihydropterin pyrophosphate + AMP + H+  (cytosol)
   Genes: 1246477.3.peg.5133

25. Meso-diaminopimelate D-dehydrogenase, EC 1.4.1.16
   meso-2,6-Diaminoheptanedioate + H2O + NADP+ ⇌ H+ + L-2-Amino-6-oxopimelate + NADPH + Ammonium  (cytosol)
   Genes: 1246477.3.1060.peg or 1246477.3.5053.peg

26. Dihydroneopterin triphosphate pyrophosphatase, EC 3.6.1.-
   7,8-dihydroneopterin 3-triphosphate(4-) + H2O → Dihydroneopterin monophosphate + H+ + Diphosphate  (cytosol)

27. Dihydroneopterin monophosphate dephosphorylase, EC 3.6.1.-
   Dihydroneopterin monophosphate + H2O → Dihydroneopterin + phosphate  (cytosol)

28. 5-Formethyltetrahydrofolate Cyclo-Ligase, EC 6.3.3.2
   5-formyltetrahydrofolate(2-) + ATP → ADP + 5,10-Methenyltetrahydrofolate + phosphate  (cytosol)
   Genes: g.25856.CDS.2728

29. GTP 7, 8-8, 9-Dihydrolase, EC 3.5.4.16
   GTP + H2O → Formamidopyrimidine nucleoside triphosphate  (cytosol)
   Genes: ((g.25856.CDS.2969)) or ((g.25856.CDS.1502 or g.25856.CDS.4666 or g.25856.CDS.4491 or g.25856.CDS.4253 or g.25856.CDS.471))

30. Formamidopyrimidine Nucleoside Triphosphate 7, 8-8, 9-Dihydrolase, EC 3.5.4.16
   Formamidopyrimidine nucleoside triphosphate + H2O → 2,5-Diaminopyrimidine nucleoside triphosphate + Formate + H+  (cytosol)
   Genes: ((g.25856.CDS.2969)) or ((g.25856.CDS.4666 or g.25856.CDS.1502 or g.25856.CDS.471 or g.25856.CDS.4491 or g.25856.CDS.4253))

31. GTP 7, 8-8, 9-Dihydrolase, EC 3.5.4.16
   2,5-Diaminopyrimidine nucleoside triphosphate → 2,5-Diamino-6-(5-triphosphoryl-3,4-trihydroxy-2-oxopentyl)- amino-4-oxopyrimidine  (cytosol)
   Genes: ((g.25856.CDS.2969)) or ((g.25856.CDS.471 or g.25856.CDS.4491 or g.25856.CDS.4253 or g.25856.CDS.4666 or g.25856.CDS.1502))

32. 2-Amino-4-Hydroxy-6- (Erythro-1, 2, 3-Trihydroxypropyl) Dihydropteridine Triphosphate 7, 8-8, 9-Dihydrolase, EC 3.5.4.16
   7,8-dihydroneopterin 3-triphosphate(4-) + H2O → 2,5-Diamino-6-(5-triphosphoryl-3,4-trihydroxy-2-oxopentyl)- amino-4-oxopyrimidine  (cytosol)
   Genes: ((g.25856.CDS.2969)) or ((g.25856.CDS.1502 or g.25856.CDS.4666 or g.25856.CDS.4491 or g.25856.CDS.4253 or g.25856.CDS.471))

Subsystem: Folate metabolism